Cell cycle organisation > DNA replication > maturation > ribonuclease H2 complex > subunit B
Oropetium thomaeum, MapMan bin assignment (PLAZA 5.0)

Identifier: 13.2.4.1.2
Parent bin: Cell cycle organisation > DNA replication > maturation > ribonuclease H2 complex

Genes assigned to this bin (1):
- Ot_Chr6_g22780
